Pathway: Degradation of flavonoids - Planococcus donghaensis
KEGG pathway pdg00946
Organism: Planococcus donghaensis (Prokaryotes > Bacteria > Bacilli > Planococcus)
Projected from a reference pathway through KEGG orthologs, so not all of it need apply to this organism.
Class: Metabolism > Biosynthesis of other secondary metabolites

[Reactions]
- Daidzin => Daidzein. Daidzin + H2O <=> Daidzein + beta-D-Glucose (R13051, EC 3.2.1.21). Catalysed by beta-glucosidase: BCM40_00325.
- Genistin => Genistein. Genistin + H2O <=> Genistein + beta-D-Glucose (R13052, EC 3.2.1.21). Catalysed by beta-glucosidase: BCM40_00325.
- Isoquercitrin => Quercetin. Isoquercitrin + H2O <=> Quercetin + beta-D-Glucose (R13065, EC 3.2.1.21). Catalysed by beta-glucosidase: BCM40_00325.
- Naringenin 7-O-beta-D-glucoside => Naringenin. Naringenin 7-O-beta-D-glucoside + H2O <=> Naringenin + beta-D-Glucose (R13081, EC 3.2.1.21). Catalysed by beta-glucosidase: BCM40_00325.
